# Nucleotide excision repair - Microbacterium proteolyticum
KEGG pathway mprl03420
Organism: Microbacterium proteolyticum (Prokaryotes > Bacteria > Actinomycetota > Microbacterium)
Derived from the reference map by orthology, which does not show that the pathway is active here.
Only part of this genome's gene assignments is listed here.
Class: Genetic Information Processing > Replication and repair

Nucleotide excision repair (NER) is a mechanism to recognize and repair bulky DNA damage caused by compounds, environmental carcinogens, and exposure to UV-light. In humans hereditary defects in the NER pathway are linked to at least three diseases: xeroderma pigmentosum (XP), Cockayne syndrome (CS), and trichothiodystrophy (TTD). The repair of damaged DNA involves at least 30 polypeptides within two different sub-pathways of NER known as transcription-coupled repair (TCR-NER) and global genome repair (GGR-NER). TCR refers to the expedited repair of lesions located in the actively transcribed strand of genes by RNA polymerase II (RNAP II). In GGR-NER the first step of damage recognition involves XPC-hHR23B complex together with XPE complex (in prokaryotes, uvrAB complex). The following steps of GGR-NER and TCR-NER are similar.

Genes:
ligA (AB0870_09180): DNA ligase (NAD+) [K01972; EC 6.5.1.2]
polA (AB0870_07435): DNA polymerase I [K02335; EC 2.7.7.7]
uvrB (AB0870_06875): excinuclease ABC subunit B [K03702]
